Organism: Aspergillus nidulans. Proteins placed by automatic annotation (unreviewed entries).

Member: cytochrome-c oxidase (EC 7.1.1.9). Genes: Q36880
  4 Fe(II)-[cytochrome c] + O2 + 8 H(+)(in) = 4 Fe(III)-[cytochrome c] + 2 H2O + 4 H(+)(out) [RHEA:11436]

Pathway: oxidative phosphorylation (energy metabolism) in Aspergillus nidulans.
